Organism: Calothrix parasitica NIES-267. Proteins placed by automatic annotation (unreviewed entries).

Other members. Genes: NIES267_46440 (A0A1Z4LV62), NIES267_46400 (A0A1Z4LVG8)

Pathway: glycosylphosphatidylinositol-anchor biosynthesis (glycolipid biosynthesis) in Calothrix parasitica NIES-267.
